L-methionine biosynthesis via de novo pathway in Roseovarius pacificus

Class: Amino-acid biosynthesis. Proteins placed by automatic annotation (unreviewed entries).

Sub-pathway: L-homocysteine from O-succinyl-L-homoserine
Step 1 of 1. Genes: metZ (SAMN05444398_105182, A0A1M7DAJ4)
  O-succinyl-L-homoserine + hydrogen sulfide = L-homocysteine + succinate [RHEA:27826]

Sub-pathway: L-homoserine from L-aspartate
Step 1 of 3: aspartate kinase (EC 2.7.2.4). Genes: SAMN05444398_10570 (A0A1M7D1E7)
  L-aspartate + ATP = 4-phospho-L-aspartate + ADP [RHEA:23776]
Step 2 of 3: aspartate-semialdehyde dehydrogenase (EC 1.2.1.11). Genes: asd (SAMN05444398_11078, A0A1M7GA88)
  L-aspartate 4-semialdehyde + phosphate + NADP(+) = 4-phospho-L-aspartate + NADPH + H(+) [RHEA:24284]

Sub-pathway: L-methionine from L-homocysteine (MetH route)
Step 1 of 1: methionine synthase (EC 2.1.1.13). Genes: SAMN05444398_102231 (A0A1M7A9F0)
  (6S)-5-methyl-5,6,7,8-tetrahydrofolate + L-homocysteine = (6S)-5,6,7,8-tetrahydrofolate + L-methionine [RHEA:11172]

Sub-pathway: O-acetyl-L-homoserine from L-homoserine
Step 1 of 1: homoserine O-acetyltransferase (EC 2.3.1.31). Genes: metAA (SAMN05444398_101109, A0A1M6WQE2)
  L-homoserine + acetyl-CoA = O-acetyl-L-homoserine + CoA [RHEA:13701]

Not placed at a step:
Other members. Genes: SAMN05444398_101849 (A0A1M6YGQ5)
